MapMan bin: Cell cycle > mitosis and meiosis > sister chromatid separation > cohesin dissociation > ESP1 separase
Species: Cyanidioschyzon merolae
Database: MapMan bin assignment (Mercator4 X4, Ensembl Plants 39)
Identifier: 13.3.5.4.3
Parent bin: Cell cycle > mitosis and meiosis > sister chromatid separation > cohesin dissociation

Genes assigned to this bin (1):
- CYME_CMD159C (similar to separin)
